Terpenoid backbone biosynthesis - Streptococcus canis
KEGG pathway scai00900
Organism: Streptococcus canis (Prokaryotes > Bacteria > Bacilli > Streptococcus)
Derived from the reference map by orthology, which does not show that the pathway is active here.
Class: Metabolism > Metabolism of terpenoids and polyketides

## C10-C20 isoprenoid biosynthesis, bacteria (module M00364, complete in this genome)
(1) Dimethylallyl diphosphate + Isopentenyl diphosphate => Geranyl diphosphate. Dimethylallyl diphosphate + Isopentenyl diphosphate <=> Diphosphate + Geranyl diphosphate (R01658, EC 2.5.1.1). Catalysed by geranylgeranyl diphosphate synthase, type II: fps (NCTC12191_01260).
(2) Geranyl diphosphate + Isopentenyl diphosphate => trans,trans-Farnesyl diphosphate. Geranyl diphosphate + Isopentenyl diphosphate <=> Diphosphate + trans,trans-Farnesyl diphosphate (R02003, EC 2.5.1.10). Catalysed by geranylgeranyl diphosphate synthase, type II: fps.
(3) trans,trans-Farnesyl diphosphate + Isopentenyl diphosphate => Geranylgeranyl diphosphate. trans,trans-Farnesyl diphosphate + Isopentenyl diphosphate <=> Diphosphate + Geranylgeranyl diphosphate (R02061, EC 2.5.1.29). Catalysed by geranylgeranyl diphosphate synthase, type II: fps.

## C5 isoprenoid biosynthesis, mevalonate pathway (module M00095, partly present)
(1) Acetyl-CoA <=> Acetoacetyl-CoA. 2 Acetyl-CoA <=> CoA + Acetoacetyl-CoA (R00238, EC 2.3.1.9). Catalysed by acetyl-CoA C-acetyltransferase: thlA (NCTC12191_00383), atoB (NCTC12191_01112).
(2) Acetoacetyl-CoA + Acetyl-CoA => (S)-3-Hydroxy-3-methylglutaryl-CoA. (S)-3-Hydroxy-3-methylglutaryl-CoA + CoA <=> Acetyl-CoA + H2O + Acetoacetyl-CoA (R01978, EC 2.3.3.10). Catalysed by hydroxymethylglutaryl-CoA synthase: mvaS2 (NCTC12191_01808).
(3) (S)-3-Hydroxy-3-methylglutaryl-CoA => (R)-Mevalonate. Reaction R02082. No gene is listed for this step.
(4) (R)-Mevalonate => (R)-5-Phosphomevalonate. ATP + (R)-Mevalonate <=> ADP + (R)-5-Phosphomevalonate (R02245, EC 2.7.1.36). Catalysed by mevalonate kinase: mvaK1 (NCTC12191_01813).
(5) (R)-5-Phosphomevalonate => (R)-5-Diphosphomevalonate. ATP + (R)-5-Phosphomevalonate <=> ADP + (R)-5-Diphosphomevalonate (R03245, EC 2.7.4.2). Catalysed by phosphomevalonate kinase: NCTC12191_01811.
(6) (R)-5-Diphosphomevalonate => Isopentenyl diphosphate. ATP + (R)-5-Diphosphomevalonate <=> ADP + Orthophosphate + Isopentenyl diphosphate + CO2 (R01121, EC 4.1.1.33). Catalysed by diphosphomevalonate decarboxylase: mvaD (NCTC12191_01812).
(7) Isopentenyl diphosphate <=> Dimethylallyl diphosphate (R01123, EC 5.3.3.2). Catalysed by isopentenyl-diphosphate Delta-isomerase: fni (NCTC12191_01810).

## Further reactions
(S)-3-Hydroxy-3-methylglutaryl-CoA <=> (R)-Mevalonate. (R)-Mevalonate + CoA + 2 NAD+ <=> (S)-3-Hydroxy-3-methylglutaryl-CoA + 2 NADH + 2 H+ (R02081, EC 1.1.1.88). Catalysed by hydroxymethylglutaryl-CoA reductase: mvaA (NCTC12191_01809).
4-(Cytidine 5'-diphospho)-2-C-methyl-D-erythritol => 2-Phospho-4-(cytidine 5'-diphospho)-2-C-methyl-D-erythritol. 4-(Cytidine 5'-diphospho)-2-C-methyl-D-erythritol + ATP <=> 2-Phospho-4-(cytidine 5'-diphospho)-2-C-methyl-D-erythritol + ADP (R05634, EC 2.7.1.148). Catalysed by 4-diphosphocytidyl-2-C-methyl-D-erythritol kinase: ipk (NCTC12191_00445).
trans,trans-Farnesyl diphosphate => di-trans,poly-cis-Undecaprenyl diphosphate. trans,trans-Farnesyl diphosphate + 8 Isopentenyl diphosphate <=> di-trans,poly-cis-Undecaprenyl diphosphate + 8 Diphosphate (R06447, EC 2.5.1.31). Catalysed by undecaprenyl diphosphate synthase: uppS (NCTC12191_00303).

## Modules complete in this genome
C10-C20 isoprenoid biosynthesis, bacteria (M00364)
